Organism: Panicum hallii
Source: MapMan bin assignment (PLAZA 5.0)

Genes assigned to this bin (1):
- Pahal.2G466000

MapMan bin: Photosynthesis > photophosphorylation > photosystem I > assembly and maintenance > assembly factor (PSA3)
Identifier: 1.1.4.3.8
Parent bin: Photosynthesis > photophosphorylation > photosystem I > assembly and maintenance
